MapMan bin: Photosynthesis > photophosphorylation > cytochrome b6/f complex > assembly > CCB cytochrome b6 maturation system (system IV) > assembly factor (CCB3)
Species: Brassica rapa
Database: MapMan bin assignment (PLAZA 5.0)
Identifier: 1.1.2.9.1.3
Parent bin: Photosynthesis > photophosphorylation > cytochrome b6/f complex > assembly > CCB cytochrome b6 maturation system (system IV)

Genes assigned to this bin (1):
- BraA05t20549Z
